Organism: Botrytis cinerea B05.10. Proteins placed by automatic annotation (unreviewed entries).

Sub-pathway: acetoacetate and fumarate from L-phenylalanine
Step 6 of 6: fumarylacetoacetase (EC 3.7.1.2). Genes: BCIN_11g01020 (A0A384JW09)
  4-fumarylacetoacetate + H2O = acetoacetate + fumarate + H(+) [RHEA:10244]

Not placed at a step:
Other members. Genes: BCIN_11g01050 (A0A384JW57), BCIN_15g03370 (A0A384K570)

Pathway: L-phenylalanine degradation (amino-acid degradation) in Botrytis cinerea B05.10.
